Sulfur metabolism in Candidatus Protochlamydia naegleriophila KNic
Subsystem of EMBL GEMs Candidatus Protochlamydia naegleriophila KNic, a genome-scale metabolic model of Candidatus Protochlamydia naegleriophila KNic. It holds 3 reactions and 1 gene.
The model file names no subsystems; reactions are grouped by the subsystem or pathway that their identifiers have in BiGG, VMH, KEGG or MetaCyc, so a group may be only a fragment of its pathway.

reaction | equation | compartment | EC | gene rule | PMID
FMNH2 dependent monooxygenase | Reduced FMN + O2 + Taurine -> Aminoacetaldehyde + FMN + H+ + H2O + Sulfite | cytosol | - | - | -
Aminoacetaldehyde oxidation | Aminoacetaldehyde + H2O + Nicotinamide adenine dinucleotide -> Glycine + 2 H+ + Nicotinamide adenine dinucleotide - reduced | cytosol | - | WP_059061578.1 | -
Thiosulfate Reductase | 2 Reduced glutathione + Thiosulfate <-> Oxidized glutathione + Hydrogen sulfide + Sulfite | cytosol | 2.8.1.3 | - | -